# RNA biosynthesis > RNA polymerase II-dependent transcription > transcription initiation

Organism: Marchantia polymorpha
Source: MapMan bin assignment (PLAZA 5.0)

RNA biosynthesis > RNA polymerase II-dependent transcription > transcription initiation > TFIIa basal transcription factor heterodimer (3):
Mapoly0012s0108 Mapoly0067s0078 Mapoly0112s0032

RNA biosynthesis > RNA polymerase II-dependent transcription > transcription initiation > basal transcription factor (TFIIb) (1):
Mapoly0118s0029

RNA biosynthesis > RNA polymerase II-dependent transcription > transcription initiation > TFIIe basal transcription factor heterodimer (2):
Mapoly0046s0071, Mapoly0033s0069

RNA biosynthesis > RNA polymerase II-dependent transcription > transcription initiation > TFIIf basal transcription factor heterodimer (2):
- Mapoly0019s0153
- Mapoly0105s0015

RNA biosynthesis > RNA polymerase II-dependent transcription > transcription initiation > TFIIh basal transcription factor complex (12):
- Mapoly0001s0195
- Mapoly0005s0033
- Mapoly0009s0093
- Mapoly0025s0086
- Mapoly0037s0100
- Mapoly0044s0012
- Mapoly0047s0044
- Mapoly0059s0089
- Mapoly0063s0044
- Mapoly0063s0076
- Mapoly0088s0021
- Mapoly0138s0006

RNA biosynthesis > RNA polymerase II-dependent transcription > transcription initiation > TATA box-binding protein (TBP) regulation (3):
- Mapoly0053s0055
- Mapoly0001s0028
- Mapoly0038s0059

RNA biosynthesis > RNA polymerase II-dependent transcription > transcription initiation > SNAP snRNA transcription factor complex (3):
Mapoly0001s0311, Mapoly0061s0069, Mapoly0028s0050

Identifier: 15.3.3
Parent bin: RNA biosynthesis > RNA polymerase II-dependent transcription
Child terms with annotated genes: RNA biosynthesis > RNA polymerase II-dependent transcription > transcription initiation > TFIIa basal transcription factor heterodimer (3); RNA biosynthesis > RNA polymerase II-dependent transcription > transcription initiation > basal transcription factor (TFIIb) (1); RNA biosynthesis > RNA polymerase II-dependent transcription > transcription initiation > TFIIe basal transcription factor heterodimer (2); RNA biosynthesis > RNA polymerase II-dependent transcription > transcription initiation > TFIIf basal transcription factor heterodimer (2); RNA biosynthesis > RNA polymerase II-dependent transcription > transcription initiation > TFIIh basal transcription factor complex (12); RNA biosynthesis > RNA polymerase II-dependent transcription > transcription initiation > TATA box-binding protein (TBP) regulation (3); RNA biosynthesis > RNA polymerase II-dependent transcription > transcription initiation > SNAP snRNA transcription factor complex (3)
